MapMan bin: Protein homeostasis > ubiquitin-proteasome system > ubiquitin-fold protein conjugation > ubiquitin conjugation (ubiquitylation) > ubiquitin-ligase E3 activities > RING-domain E3 ligase activities > RING-H2-class ligase activities > ubiquitin protein ligase (BRH)
Species: Gossypium hirsutum
Database: MapMan bin assignment (PLAZA 5.0)
Identifier: 19.2.2.1.4.3.3.8
Parent bin: Protein homeostasis > ubiquitin-proteasome system > ubiquitin-fold protein conjugation > ubiquitin conjugation (ubiquitylation) > ubiquitin-ligase E3 activities > RING-domain E3 ligase activities > RING-H2-class ligase activities

Genes assigned to this bin (18):
Gohir.1Z049441, Gohir.A07G141300, Gohir.A08G032400, Gohir.A08G115600, Gohir.A08G132000, Gohir.A11G022866, Gohir.A11G022900, Gohir.A11G090800, Gohir.A12G108101, Gohir.D03G149080, Gohir.D07G146800, Gohir.D08G043300, Gohir.D08G136400, Gohir.D08G153400, Gohir.D11G022465, Gohir.D11G022500, Gohir.D11G095400, Gohir.D12G111300
